Glutamate metabolism in Corynebacterium terpenotabidum Y 11
Subsystem of EMBL GEMs Corynebacterium terpenotabidum Y 11, a genome-scale metabolic model of Corynebacterium terpenotabidum Y 11. It holds 4 reactions and 6 genes.
The model file names no subsystems; reactions are grouped by the subsystem or pathway that their identifiers have in BiGG, VMH, KEGG or MetaCyc, so a group may be only a fragment of its pathway.

1. Glutaminase (GLUN), EC 6.3.5.5
   L-Glutamine + H2O → L-Glutamate + Ammonium  (cytosol)
   Genes: WP_020440552.1 or WP_020441003.1

2. Glutamate Decarboxylase (GLUDC), EC 4.1.1.15
   L-Glutamate + H+ → 4-Aminobutanoate + CO2  (cytosol)
   Genes: WP_020442233.1

3. Glutamate dehydrogenase (NADP) (GLUDy), EC 1.4.1.4
   L-Glutamate + H2O + NADP+ ⇌ 2-Oxoglutarate + H+ + NADPH + Ammonium  (cytosol)
   Genes: WP_020441393.1

4. Glutamate synthase (NADPH) (GLUSy), EC 1.4.1.13
   2-Oxoglutarate + L-Glutamine + H+ + NADPH → 2 L-Glutamate + NADP+  (cytosol)
   Genes: WP_020440166.1 and WP_020440167.1